# O-Antigen nucleotide sugar biosynthesis - Arcobacter suis
KEGG pathway asui00541
Organism: Arcobacter suis (Prokaryotes > Bacteria > Campylobacterota > Arcobacter)
Genes are placed on KEGG's reference pathway by orthology. The organism may not use every step.
Class: Metabolism > Glycan biosynthesis and metabolism

dTDP-L-Rha biosynthesis, Glc-1P => dTDP-L-Rha (module M00793, complete in this genome):
1. D-Glucose 1-phosphate => dTDP-glucose. dTTP + D-Glucose 1-phosphate <=> Diphosphate + dTDP-glucose (R02328, EC 2.7.7.24). Catalysed by glucose-1-phosphate thymidylyltransferase: ASUIS_1987, ASUIS_2076.
2. dTDP-glucose => dTDP-4-oxo-6-deoxy-D-glucose. dTDP-glucose <=> dTDP-4-oxo-6-deoxy-D-glucose + H2O (R06513, EC 4.2.1.46). Catalysed by dTDP-glucose 4,6-dehydratase: ASUIS_1984.
3. dTDP-4-oxo-6-deoxy-D-glucose <=> dTDP-4-dehydro-beta-L-rhamnose (R06514, EC 5.1.3.13). Catalysed by dTDP-4-dehydrorhamnose 3,5-epimerase: ASUIS_1980, ASUIS_1986, ASUIS_2075.
4. dTDP-4-dehydro-beta-L-rhamnose => dTDP-L-rhamnose. dTDP-L-rhamnose + NADP+ <=> dTDP-4-dehydro-beta-L-rhamnose + NADPH + H+ (R02777, EC 1.1.1.133). Catalysed by dTDP-4-dehydrorhamnose reductase: ASUIS_1985, ASUIS_2074.

UDP-ManNAc3NAcA biosynthesis, UDP-GlcNAc => UDP-ManNAc3NAcA (module M01035, partly present):
1. UDP-N-acetyl-alpha-D-glucosamine => UDP-N-acetyl-2-amino-2-deoxy-D-glucuronate. UDP-N-acetyl-alpha-D-glucosamine + 2 NAD+ + H2O <=> UDP-N-acetyl-2-amino-2-deoxy-D-glucuronate + 2 NADH + 2 H+ (R00421, EC 1.1.1.136). Catalysed by UDP-N-acetyl-D-glucosamine/UDP-N-acetyl-D-galactosamine dehydrogenase: ASUIS_2002, ASUIS_2082.
2. UDP-N-acetyl-2-amino-2-deoxy-D-glucuronate => UDP-2-acetamido-2-deoxy-alpha-D-ribo-hex-3-uluronate. UDP-N-acetyl-2-amino-2-deoxy-D-glucuronate + NAD+ <=> UDP-2-acetamido-2-deoxy-alpha-D-ribo-hex-3-uluronate + NADH + H+ (R10140, EC 1.1.1.335). Catalysed by UDP-N-acetyl-2-amino-2-deoxyglucuronate dehydrogenase: ASUIS_2001.
3. UDP-2-acetamido-2-deoxy-alpha-D-ribo-hex-3-uluronate => UDP-2-acetamido-3-amino-2,3-dideoxy-alpha-D-glucuronate. UDP-2-acetamido-2-deoxy-alpha-D-ribo-hex-3-uluronate + L-Glutamate <=> UDP-2-acetamido-3-amino-2,3-dideoxy-alpha-D-glucuronate + 2-Oxoglutarate (R10141, EC 2.6.1.98). Catalysed by UDP-2-acetamido-2-deoxy-ribo-hexuluronate aminotransferase: ASUIS_1999.
4. UDP-2-acetamido-3-amino-2,3-dideoxy-alpha-D-glucuronate => UDP-2,3-diacetamido-2,3-dideoxy-alpha-D-glucuronate. Acetyl-CoA + UDP-2-acetamido-3-amino-2,3-dideoxy-alpha-D-glucuronate <=> CoA + UDP-2,3-diacetamido-2,3-dideoxy-alpha-D-glucuronate (R10100, EC 2.3.1.201). Catalysed by UDP-2-acetamido-3-amino-2,3-dideoxy-glucuronate N-acetyltransferase: ASUIS_2000, ASUIS_2071.
5. UDP-2,3-diacetamido-2,3-dideoxy-alpha-D-glucuronate => UDP-2,3-diacetamido-2,3-dideoxy-alpha-D-mannuronate. Reaction R09600. No gene is listed for this step.

Further reactions:
  UDP-N-acetyl-alpha-D-glucosamine => UDP-2-acetamido-2,6-dideoxy-beta-L-arabino-hexos-4-ulose. UDP-N-acetyl-alpha-D-glucosamine <=> UDP-2-acetamido-2,6-dideoxy-beta-L-arabino-hexos-4-ulose + H2O (R09697, EC 4.2.1.115). Catalysed by UDP-N-acetylglucosamine 4,6-dehydratase: pseB (ASUIS_2471).
  UDP-N-acetyl-alpha-D-glucosamine => UDP-2-acetamido-4-dehydro-2,6-dideoxyglucose. UDP-N-acetyl-alpha-D-glucosamine <=> UDP-2-acetamido-4-dehydro-2,6-dideoxyglucose + H2O (R10266, EC 4.2.1.135). Catalysed by UDP-N-acetylglucosamine 4,6-dehydratase: ASUIS_1979.
  Pseudaminic acid => CMP-pseudaminic acid. Pseudaminic acid + CTP <=> CMP-pseudaminic acid + Diphosphate (R09843, EC 2.7.7.81). Catalysed by pseudaminic acid cytidylyltransferase: pseF (ASUIS_2469).
  UDP-N-acetyl-D-galactosamine => UDP-N-acetyl-D-galactosaminuronic acid. UDP-N-acetyl-D-galactosamine + 2 NAD+ + H2O <=> UDP-N-acetyl-D-galactosaminuronic acid + 2 NADH + 2 H+ (R06894, EC 1.1.1.-). Catalysed by UDP-N-acetyl-D-glucosamine/UDP-N-acetyl-D-galactosamine dehydrogenase: ASUIS_2002, ASUIS_2082.
  D-Glucose 1-phosphate <=> UDP-glucose. UTP + D-Glucose 1-phosphate <=> Diphosphate + UDP-glucose (R00289, EC 2.7.7.9). Catalysed by UTP--glucose-1-phosphate uridylyltransferase: galU (ASUIS_1735).
  N-Acetyl-alpha-D-glucosamine 1-phosphate => UDP-N-acetyl-alpha-D-glucosamine. UTP + N-Acetyl-alpha-D-glucosamine 1-phosphate <=> Diphosphate + UDP-N-acetyl-alpha-D-glucosamine (R00416, EC 2.7.7.23). Catalysed by bifunctional UDP-N-acetylglucosamine pyrophosphorylase / glucosamine-1-phosphate N-acetyltransferase: glmU (ASUIS_2446).

Modules complete in this genome:
  CMP-KDO biosynthesis, ribulose-5P => CMP-KDO (M00063)
  dTDP-L-Rha biosynthesis, Glc-1P => dTDP-L-Rha (M00793)
